Organism: Methanotorris formicicus Mc-S-70. Proteins placed by automatic annotation (unreviewed entries).

Sub-pathway: L-histidine from 5-phospho-alpha-D-ribose 1-diphosphate
Step 1 of 9: ATP phosphoribosyltransferase (EC 2.4.2.17). Genes: hisG (MetfoDRAFT_1211, H1KZI8)
  1-(5-phospho-beta-D-ribosyl)-ATP + diphosphate = 5-phospho-alpha-D-ribose 1-diphosphate + ATP [RHEA:18473]
Step 2 of 9: phosphoribosyl-ATP diphosphatase (EC 3.6.1.31). Genes: hisE (MetfoDRAFT_1064, H1KZ41)
  1-(5-phospho-beta-D-ribosyl)-ATP + H2O = 1-(5-phospho-beta-D-ribosyl)-5'-AMP + diphosphate + H(+) [RHEA:22828]
Step 3 of 9: phosphoribosyl-AMP cyclohydrolase (EC 3.5.4.19). Genes: hisI (MetfoDRAFT_0035, H1KW62)
  1-(5-phospho-beta-D-ribosyl)-5'-AMP + H2O = 1-(5-phospho-beta-D-ribosyl)-5-[(5-phospho-beta-D-ribosylamino)methylideneamino]imidazole-4-carboxamide [RHEA:20049]
Step 4 of 9: 1-(5-phosphoribosyl)-5-[(5-phosphoribosylamino)methylideneamino]imidazole-4-carboxamide isomerase (EC 5.3.1.16). Genes: hisA (MetfoDRAFT_0838, H1KYG5)
  1-(5-phospho-beta-D-ribosyl)-5-[(5-phospho-beta-D-ribosylamino)methylideneamino]imidazole-4-carboxamide = 5-[(5-phospho-1-deoxy-D-ribulos-1-ylimino)methylamino]-1-(5-phospho-beta-D-ribosyl)imidazole-4-carboxamide [RHEA:15469]
Step 5 of 9: imidazole glycerol-phosphate synthase (EC 4.3.2.10). Genes: hisF (MetfoDRAFT_0071, H1KW98)
  5-[(5-phospho-1-deoxy-D-ribulos-1-ylimino)methylamino]-1-(5-phospho-beta-D-ribosyl)imidazole-4-carboxamide + L-glutamine = D-erythro-1-(imidazol-4-yl)glycerol 3-phosphate + 5-amino-1-(5-phospho-beta-D-ribosyl)imidazole-4-carboxamide + L-glutamate + H(+) [RHEA:24793]
Step 5 of 9: imidazole glycerol-phosphate synthase (EC 4.3.2.10); glutaminase (EC 3.5.1.2). Genes: hisH (MetfoDRAFT_1026, H1KZ06)
  5-[(5-phospho-1-deoxy-D-ribulos-1-ylimino)methylamino]-1-(5-phospho-beta-D-ribosyl)imidazole-4-carboxamide + L-glutamine = D-erythro-1-(imidazol-4-yl)glycerol 3-phosphate + 5-amino-1-(5-phospho-beta-D-ribosyl)imidazole-4-carboxamide + L-glutamate + H(+) [RHEA:24793]
  L-glutamine + H2O = L-glutamate + NH4(+) [RHEA:15889]
Step 6 of 9: imidazoleglycerol-phosphate dehydratase (EC 4.2.1.19). Genes: hisB (MetfoDRAFT_0771, H1KY98)
  D-erythro-1-(imidazol-4-yl)glycerol 3-phosphate = 3-(imidazol-4-yl)-2-oxopropyl phosphate + H2O [RHEA:11040]
Step 7 of 9: histidinol-phosphate transaminase (EC 2.6.1.9). Genes: hisC (MetfoDRAFT_0226, H1KWQ3)
  L-histidinol phosphate + 2-oxoglutarate = 3-(imidazol-4-yl)-2-oxopropyl phosphate + L-glutamate [RHEA:23744]
Step 9 of 9: histidinol dehydrogenase (EC 1.1.1.23). Genes: hisD (MetfoDRAFT_0110, H1KWD7)
  L-histidinol + 2 NAD(+) + H2O = L-histidine + 2 NADH + 3 H(+) [RHEA:20641]

Pathway: L-histidine biosynthesis (amino-acid biosynthesis) in Methanotorris formicicus Mc-S-70.
